3-deoxy-D-manno-octulosonate biosynthesis in Stenotrophomonas beteli

Class: Carbohydrate biosynthesis. Proteins placed by automatic annotation (unreviewed entries).

Sub-pathway: 3-deoxy-D-manno-octulosonate from D-ribulose 5-phosphate
Step 2 of 3: 3-deoxy-8-phosphooctulonate synthase (EC 2.5.1.55). Genes: kdsA (ARC23_06520, A0A0R0BHP9)
  D-arabinose 5-phosphate + phosphoenolpyruvate + H2O = 3-deoxy-alpha-D-manno-2-octulosonate-8-phosphate + phosphate [RHEA:14053]
